Cell cycle organisation > DNA replication > initiation > MCM8-9 auxiliary complex > component MCM9
Tarenaya hassleriana, MapMan bin assignment (PLAZA 5.0)

Identifier: 13.2.2.2.2
Parent bin: Cell cycle organisation > DNA replication > initiation > MCM8-9 auxiliary complex

Genes assigned to this bin (1):
- THA.LOC104819509
